A KEGG organism pathway
Organism: Pleurodeles waltl (Iberian ribbed newt) (Eukaryotes > Animals > Amphibians > Caudata)
Projected from a reference pathway through KEGG orthologs, so not all of it need apply to this organism.

## Interactions and regulation (reference wiring, genes placed by orthology)
- 138287896 [NRCAM] binds 138287896 [NRCAM].
- 138287896 [NRCAM] activates PLXNA1 group (PLXNA1, PLXNA3, PLXNA4, PLXNA2), ANK2/ANK3, EZR and KCNQ2/KCNQ3.
- ANK2/ANK3 binds SPTBN4 group (SPTBN4, SPTBN5, SPTBN1, SPTAN1, SPTBN2).
- EZR binds ACTG1 group (ACTG1, 138261231 [ACTB_G1], 138261232 [ACTB_G1], 138261234 [ACTB_G1], 138261235 [ACTB_G1], 138261236 [ACTB_G1], 138261237 [ACTB_G1], 138261238 [ACTB_G1]).
- F11R binds F11R.
- F11R activates AFDN, RAPGEF6/RAPGEF2, the complex of PARD3 + PARD6A/PARD6B + PRKCI and 138287834 [TJP2].
- RAPGEF6/RAPGEF2 activates RAP1A/RAP1B.
- AFDN activates RAP1A/RAP1B.
- NFASC binds 138287896 [NRCAM].
- CNTN1 binds 138287896 [NRCAM].
- GLDN binds 138287896 [NRCAM].
- NTN1/NTN5/NTN3 binds DCC.
- DCC activates PTK2, NCK1, PAK1 and PLCG1/PLCG2/138282889 [PLCG1].
- PTK2 activates FYN/SRC.
- FYN/SRC activates RHOA/138260963 [RHOA]/138299947 [RHOA].
- PLCG1/PLCG2/138282889 [PLCG1] activates D-myo-Inositol 1,4,5-trisphosphate.
- PAK1 activates CDC42 and RAC1/138292652 [RAC1]/138293862 [RAC1].
- NCK1 activates CDC42 and RAC1/138292652 [RAC1]/138293862 [RAC1].
- NTN1/NTN5/NTN3 binds the complex of UNC5D group (UNC5D, UNC5C, UNC5B, UNC5A) + DCC.
- The complex of UNC5D group + DCC activates PTPN11/138301063 [PTPN11].
- SRC activates the complex of UNC5D group + DCC by phosphorylation.
- PTK2 activates the complex of UNC5D group + DCC by phosphorylation.
- ITGA5/ITGB3 binds F11R.
- ITGAL/ITGB2 binds F11R.
- JAM2/JAM3 binds JAM2.
- JAM2 activates the complex of PARD3 + PARD6A/PARD6B + PRKCI and 138287834 [TJP2].
- ITGA4/ITGB1 binds JAM2.
- JAM2/JAM3 binds JAM3.
- JAM3 activates the complex of PARD3 + PARD6A/PARD6B + PRKCI and 138287834 [TJP2].
- CXADR/VSIG8 binds JAM3.
- ITGB2/138304332 [ITGAM] binds JAM3.
- L1CAM binds L1CAM.
- L1CAM activates KDR, FGFR1, the complex of NRP1 + PLXNA1 group, ANK2/ANK3 and EZR.
- CNTN1 binds L1CAM.
- GLDN binds NFASC.
- NFASC activates ANK2/ANK3, EZR and SCN8A.
- SLIT1/SLIT2 binds ROBO1/ROBO2.
- ROBO1/ROBO2 activates ABL1.
- ROBO1/ROBO2 inhibits AKT2/AKT1/AKT3.
- ABL1 inhibits CTNNB1 by phosphorylation.
- CTNNB1 binds CDH2.
- AKT2/AKT1/AKT3 inhibits GSK3B by phosphorylation.
- GSK3B inhibits CTNNB1 by phosphorylation.
- ROBO3 activates ROBO1/ROBO2.
- ITGB2 binds JAM3.
- ITGA5/ITGB3 binds JAM3.
- IGSF5 binds IGSF5.
- IGSF5 activates MAGI1.
- JAM3 binds CXADR/VSIG8.
- CXADR/VSIG8 activates MPDZ, MAGI1 and RAPGEF6.
- MAGI1 activates RAP1A/RAP1B.
- RAPGEF6 activates RAP1A/RAP1B.
- CXADR/VSIG8 binds CXADR/VSIG8.
- 138287896 [NRCAM] binds NFASC.
- The complex of CNTNAP1 + CNTN1 binds NFASC.
- SLIT2 binds ROBO2.
- ROBO2 inhibits NCK1.
- NCK1 activates the complex of WASL + PAK6 group (PAK6, PAK1, PAK2, PAK3, PAK5).
- The complex of WASL + PAK6 group activates ACTG1 group.
- NPHS1 activates NCK1.
- CLMP binds CLMP.
- CNTN1 binds CNTN1.
- CNTN1 activates EPB41L3/EPB41L2/EPB41L1 and FYN.
- EPB41L3/EPB41L2/EPB41L1 binds SPTAN1/SPTBN2.
- NFASC binds CNTN1.
- L1CAM binds CNTN1.
- 138287896 [NRCAM] binds CNTN1.
- PTPRZ1 binds CNTN1.
- CNTNAP1 activates CNTN1.
- SLIT2 binds ROBO1.
- ROBO1 activates UNC5D group, CDC42, PXN and GIT1.
- UNC5D group inhibits KDR.
- GIT1 inhibits ARF6/138259278 [ARF6].
- ARF6/138259278 [ARF6] activates RAC1/138292652 [RAC1]/138293862 [RAC1].
- PXN inhibits ARF6/138259278 [ARF6].
- CDC42 activates BAIAP2/138246262 [BAIAP2].
- BAIAP2/138246262 [BAIAP2] indirectly activates ACTG1 group.
- PTPRD/PTPRF/PTPRS binds PTPRD/PTPRF/PTPRS.
- PTPRD/PTPRF/PTPRS activates PPFIA3 group (PPFIA3, PPFIA1, PPFIA2, PPFIA4), the complex of CASKIN2/CASKIN1 + CASK and TRIO.
- PPFIA3 group activates ERC1, RIMS1, GIT1 and GRIP2/GRIP1.
- TRIO activates RHOA/138260963 [RHOA]/138299947 [RHOA] and RAC1/138292652 [RAC1]/138293862 [RAC1].
- LRFN5/138247376 [LRFN5] binds PTPRD/PTPRF/PTPRS.
- LRRC4B binds PTPRD/PTPRF/PTPRS.
- LRRC4C binds PTPRF.
- NPHS1 binds NPHS1.
- NPHS1 activates CD2AP and the complex of PARD3 + PARD6A/PARD6B + PRKCI.
- NCK1 indirectly activates WASL.
- WASL indirectly activates ARPC5 group (ARPC5, ARPC5L, ARPC3, ARPC1A, ARPC1B, ACTR3B, ACTR3, ACTR2, ARPC2, 138245867 [ARPC1A_B], 138259955 [ACTR2]).
- ARPC5 group activates ACTG1 group.
- CD2AP indirectly activates NPHS2.
- NPHS2 activates TRPC6 and ACTG1 group.
- MAGI1/MAGI2 activates ACTG1 group.
- NTRK3 binds PTPRS.
- PTPRS activates CTNNB1 by dephosphorylation.
- CTNNB1 binds 138266903 [CDH1]/138266996 [CDH1]/138267108 [CDH1].
- SLITRK1 group (SLITRK1, SLITRK5, SLITRK6, SLITRK2) binds PTPRS.
- IL1RAPL2/138249549 [IL1RAPL] binds PTPRD.
- PTPRD activates MTSS2/MTSS1/138304101 [MTSS1].
- IL1RAP binds PTPRD.
- NLGN4X group (NLGN4X, NLGN3, NLGN1, NLGN2) binds PTPRD.
- MPZ binds MPZ.
- MPZ activates 138282624 [PMP2] and PMP22.
- RHOA group (RHOA, RAC1, 138260963 [RHOA], 138299947 [RHOA], 138292652 [RAC1], 138293862 [RAC1]) indirectly activates PTK2, BCAR1, PXN and MYLK3 group (MYLK3, MYLK4, MYLK, MYLK2, 138301517 [MYLK]).
- RHOA group activates MSN/RDX/EZR and ACTN4/ACTN1.
- ACTN4/ACTN1 binds ACTG1 group.
- MSN/RDX/EZR binds ACTG1 group.
- PRKCA/PRKCB/PRKCG indirectly activates MAPK12 group (MAPK12, MAPK11, MAPK13, MAPK14, 138258841 [P38]), MAPK10/MAPK8 and MAPK1/MAPK3.
- SLITRK1/SLITRK3/SLITRK2 binds PTPRD.
- NECTIN3/NECTIN1/NECTIN4 binds NECTIN1.
- NECTIN1 activates AFDN.
- AFDN activates LMO7, SSX2IP, ACTN4/ACTN1, SORBS1, VCL and CDC42.
- SSX2IP activates ACTG1 group.
- LMO7 activates ACTG1 group.
- ACTN4/ACTN1 activates ACTG1 group.
- CDC42 indirectly activates IQGAP1.
- RAP1A/RAP1B indirectly activates IQGAP1.
- SORBS1 activates ACTG1 group.
- VCL activates ACTG1 group.
- NECTIN3/138246689 [NECTIN2] binds 138246689 [NECTIN2].
- 138246689 [NECTIN2] activates AFDN.
- TIGIT binds 138246689 [NECTIN2].
- GD1b/D-Galactosyl-N-acetyl-D-galactosaminyl-(N-acetylneuraminyl)-D-galactosyl-D-glucosylceramide/N-Acetylneuraminyl-D-galactosyl-N-acetyl-D-galactosaminyl-(N-acetylneuraminyl)-D-galactosyl-D-glucosylceramide binds 138246415 [MAG].
- 138246415 [MAG] activates TUBA3E group (TUBA3E, TUBA8, TUBB3, TUBB6, TUBB4A, TUBB, TUBB1, 138286686 [TUBA], 138286687 [TUBA], 138286688 [TUBA], 138286689 [TUBA], 138286690 [TUBA], 138286691 [TUBA], 138286692 [TUBA], 138288076 [TUBA], 138288077 [TUBA], 138288078 [TUBA], 138288079 [TUBA], 138292138 [TUBA], 138292139 [TUBA], 138292140 [TUBA], 138300110 [TUBA], 138268249 [TUBB], 138301131 [TUBB]) and DYNLL2.
- NECTIN3 group (NECTIN3, NECTIN1, NECTIN4, 138246689 [NECTIN2]) binds NECTIN3.
- NECTIN3 activates AFDN.
- TIGIT binds NECTIN3.
- NECTIN1/NECTIN4 binds NECTIN4.
- NECTIN4 activates AFDN.
- CADM4 group (CADM4, CADM1, CADM2, CADM3, NECTIN1, 138253154 [CADM4]) binds CADM3.
- CADM3 activates CASK, PALS2 and EPB41L3/EPB41L2/EPB41L1.
- PALS2 indirectly activates ACTG1 group.
- CASK indirectly activates ACTG1 group.
- EPB41L3/EPB41L2/EPB41L1 indirectly activates ACTG1 group.
- CADM1 group (CADM1, CADM2, NECTIN3, CADM3) binds CADM1.
- CADM1 activates CASK, PALS2 and EPB41L3/EPB41L2/EPB41L1.
- 138268342 [CD84] binds 138268342 [CD84].
- 138268342 [CD84] activates SH2D1A, PTPN6/PTPN11/138301063 [PTPN11], INPP5D and CSK.
- SH2D1A activates FYN/LCK.
- FYN/LCK activates PRKCQ and INPP5D by phosphorylation.
- INPP5D indirectly activates DOK1/DOK2.
- DOK1/DOK2 indirectly activates RASA1.
- FYN activates PLCG1/PLCG2/138282889 [PLCG1] by phosphorylation.
- PLCG1/PLCG2/138282889 [PLCG1] indirectly activates Calcium cation.
- PLCG1/PLCG2/138282889 [PLCG1] indirectly activates MAPK1/MAPK3.
- GRB2 activates LCP2/138246964 [LCP2].
- GRB2 indirectly activates PIK3R2 group (PIK3R2, PIK3R1, PIK3R3, PIK3CA, PIK3CB, PIK3CD, 138266898 [PIK3CA_B_D]).
- PIK3R2 group indirectly activates AKT2/AKT1/AKT3.
- AKT2/AKT1/AKT3 inhibits FOXO1 by phosphorylation.
- LCP2/138246964 [LCP2] indirectly activates VAV1/VAV3/VAV2.
- VAV1/VAV3/VAV2 indirectly activates PLCG1/PLCG2/138282889 [PLCG1].
- CD80/138248766 [CD86] binds CD28.
- CD28 activates PIK3R2 group and GRB2.
- PIK3R2 group indirectly activates PDPK1.
- PDPK1 indirectly activates AKT2/AKT1/AKT3.
- NECTIN3/138246689 [NECTIN2] binds TIGIT.
- TIGIT activates GRB2.
- GRB2 activates INPP5D.
- INPP5D indirectly inhibits MAP2K1/MAP2K2, PIK3R2 group and TRAF6.

## Genes
- MYLK3 (138267571): myosin-light-chain kinase [K00907; EC 2.7.11.18]
- MYLK4 (138268336): myosin-light-chain kinase [K00907; EC 2.7.11.18]
- MYLK (138285110): myosin-light-chain kinase [K00907; EC 2.7.11.18]
- 138301517: myosin-light-chain kinase [K00907; EC 2.7.11.18]
- MYLK2 (138303866): myosin-light-chain kinase [K00907; EC 2.7.11.18]
- PIK3CA (138265391): phosphatidylinositol-4,5-bisphosphate 3-kinase catalytic subunit alpha/beta/delta [K00922; EC 2.7.1.153]
- PIK3CB (138265774): phosphatidylinositol-4,5-bisphosphate 3-kinase catalytic subunit alpha/beta/delta [K00922; EC 2.7.1.153]
- 138266898: phosphatidylinositol-4,5-bisphosphate 3-kinase catalytic subunit alpha/beta/delta [K00922; EC 2.7.1.153]
- PIK3CD (138301083): phosphatidylinositol-4,5-bisphosphate 3-kinase catalytic subunit alpha/beta/delta [K00922; EC 2.7.1.153]
- 138282889: phosphatidylinositol phospholipase C, gamma-1 [K01116; EC 3.1.4.11]
- PLCG1 (138304075): phosphatidylinositol phospholipase C, gamma-1 [K01116; EC 3.1.4.11]
- CTNNB1 (138261918): catenin beta 1 [K02105]
- PIK3R2 (138267461): phosphoinositide-3-kinase regulatory subunit alpha/beta/delta [K02649]
- PIK3R1 (138284354): phosphoinositide-3-kinase regulatory subunit alpha/beta/delta [K02649]
- PIK3R3 (138293523): phosphoinositide-3-kinase regulatory subunit alpha/beta/delta [K02649]
- PRKCA (138245885): classical protein kinase C alpha type [K02677; EC 2.7.11.13]
- GSK3B (138248789): (RefSeq) glycogen synthase kinase-3 beta isoform X1 [K03083; EC 2.7.11.26]
- INPP5D (138265759): (RefSeq) phosphatidylinositol 3,4,5-trisphosphate 5-phosphatase 1 isoform X1 [K03084; EC 3.1.3.86]
- TRAF6 (138283758): TNF receptor-associated factor 6 [K03175; EC 2.3.2.27]
- FGA (138303628): fibrinogen alpha chain [K03903]
- FGB (138303621): fibrinogen beta chain [K03904]
- FGG (138303639): fibrinogen gamma chain [K03905]
- PARD3 (138261819): partitioning defective protein 3 [K04237]
- RASA1 (138285208): Ras GTPase-activating protein 1 [K04352]
- RAP1A (138299933): (RefSeq) ras-related protein Rap-1A [K04353]
- FGFR1 (138265881): fibroblast growth factor receptor 1 [K04362; EC 2.7.10.1]
- GRB2 (138246006): growth factor receptor-bound protein 2 [K04364]
- MAP2K1 (138284290): mitogen-activated protein kinase kinase 1 [K04368; EC 2.7.12.2]
- MAP2K2 (138267329): mitogen-activated protein kinase kinase 2 [K04369; EC 2.7.12.2]
- MAPK1 (138266452): (RefSeq) mitogen-activated protein kinase 1 [K04371; EC 2.7.11.24]
- MAPK3 (138304200): (RefSeq) mitogen-activated protein kinase 3 [K04371; EC 2.7.11.24]
- RAC1 (138261401): (RefSeq) ras-related C3 botulinum toxin substrate 1 isoform X1 [K04392]
- 138292652: ras-related C3 botulinum toxin substrate 1-like [K04392]
- 138293862: ras-related C3 botulinum toxin substrate 1-like [K04392]
- CDC42 (138300902): (RefSeq) cell division control protein 42 homolog isoform X1 [K04393]
- PAK1 (138249800): (RefSeq) serine/threonine-protein kinase PAK 1 [K04409; EC 2.7.11.1]
- PAK2 (138265681): p21-activated kinase 2 [K04410; EC 2.7.11.1]
- MAPK10 (138296740): mitogen-activated protein kinase 8/9/10 (c-Jun N-terminal kinase) [K04440; EC 2.7.11.24]
- MAPK8 (138300954): mitogen-activated protein kinase 8/9/10 (c-Jun N-terminal kinase) [K04440; EC 2.7.11.24]
- 138258841: p38 MAP kinase [K04441; EC 2.7.11.24]
- MAPK12 (138288259): p38 MAP kinase [K04441; EC 2.7.11.24]
- MAPK11 (138288260): p38 MAP kinase [K04441; EC 2.7.11.24]
- MAPK13 (138299989): p38 MAP kinase [K04441; EC 2.7.11.24]
- MAPK14 (138299990): p38 MAP kinase [K04441; EC 2.7.11.24]
- AKT2 (138259472): RAC serine/threonine-protein kinase [K04456; EC 2.7.11.1]
- AKT1 (138259522): RAC serine/threonine-protein kinase [K04456; EC 2.7.11.1]
- AKT3 (138295869): RAC serine/threonine-protein kinase [K04456; EC 2.7.11.1]
- RHOA (138259251): (RefSeq) transforming protein RhoA isoform X1 [K04513]
- 138260963: transforming protein RhoA-like [K04513]
- 138299947: rho-related GTP-binding protein RhoA-D [K04513]
- APP (138249886): (RefSeq) amyloid-beta precursor protein isoform X1 [K04520]
- IL1RAP (138265221): interleukin 1 receptor accessory protein [K04723]
- SCN8A (138292313): voltage-gated sodium channel type VIII alpha [K04840]
- 138287724: potassium voltage-gated channel Shaker-related subfamily A member 1 [K04874]
- 138300085: potassium voltage-gated channel Shaker-related subfamily A member 2 [K04875]
- KCNA4 (138283842): potassium voltage-gated channel Shaker-related subfamily A member 4 [K04877]
- 138287723: potassium voltage-gated channel Shaker-related subfamily A member 6 [K04879]
- KCNQ2 (138303790): potassium voltage-gated channel KQT-like subfamily member 2 [K04927]
- KCNQ3 (138282829): potassium voltage-gated channel KQT-like subfamily member 3 [K04928]
- TRPC6 (138248641): transient receptor potential cation channel subfamily C member 6 [K04969]
- KDR (138246493): kinase insert domain protein receptor [K05098; EC 2.7.10.1]
- NTRK3 (138284208): neurotrophic tyrosine kinase, receptor type 3 [K05101; EC 2.7.10.1]
- 138249549: interleukin 1 receptor accessory protein-like [K05170]
- IL1RAPL2 (138262544): interleukin 1 receptor accessory protein-like [K05170]
- 138248766: CD86 antigen [K05413]
- CD80 (138248840): CD86 antigen [K05413]
- BAIAP2 (138245809): BAI1-associated protein 2 [K05627]
- 138246262: BAI1-associated protein 2 [K05627]
- MAGI2 (138288277): atrophin-1 interacting protein 1 [K05629]
- MAGI1 (138259055): atrophin-1 interacting protein 3 (BAI1-associated protein 1) [K05631]
- 138266903: B-cadherin-like isoform X1 [K05689]
- 138266996: LOW QUALITY PROTEIN: B-cadherin-like [K05689]
- 138267108: blastomere cadherin-like [K05689]
- ACTG1 (138245825): (RefSeq) actin, cytoplasmic 2 [K05692]
- 138261231: actin, cytoplasmic 3 [K05692]
- 138261232: actin, cytoplasmic 1-like [K05692]
- 138261234: actin, cytoplasmic 1-like [K05692]
- 138261235: actin, cytoplasmic 1-like [K05692]
- 138261236: actin, cytoplasmic 1-like isoform X1 [K05692]
- 138261237: actin, cytoplasmic 1-like [K05692]
- 138261238: actin, cytoplasmic 1 [K05692]
- PTPRF (138287405): receptor-type tyrosine-protein phosphatase F [K05695; EC 3.1.3.48]
- PTPN6 (138303705): tyrosine-protein phosphatase non-receptor type 6 [K05697; EC 3.1.3.48]
- ACTN4 (138259270): actinin alpha 1/4 [K05699]
- ACTN1 (138260454): actinin alpha 1/4 [K05699]
- VCL (138300934): vinculin [K05700]
- AFDN (138296089): afadin [K05702]
- FYN (138295945): tyrosine-protein kinase Fyn [K05703; EC 2.7.10.2]
- SRC (138304041): tyrosine-protein kinase Src [K05704; EC 2.7.10.2]
- ITGAL (138304386): integrin alpha L [K05718]
- ITGB1 (138261822): integrin beta 1 [K05719]
- PTK2 (138282855): focal adhesion kinase 1 [K05725; EC 2.7.10.2]
- BCAR1 (138268227): breast cancer anti-estrogen resistance 1 [K05726]
- CSK (138283911): C-terminal Src kinase [K05728; EC 2.7.10.4]
- VAV1 (138292131): guanine nucleotide exchange factor VAV [K05730]
- VAV3 (138293273): guanine nucleotide exchange factor VAV [K05730]
- VAV2 (138301270): guanine nucleotide exchange factor VAV [K05730]
- PAK3 (138261865): p21-activated kinase 3 [K05733; EC 2.7.11.1]
- PAK6 (138260269): p21-activated kinase 6 [K05735; EC 2.7.11.1]
- PAK5 (138295687): p21-activated kinase 5 [K05736; EC 2.7.11.1]
- GIT1 (138285829): G protein-coupled receptor kinase interactor 1 [K05737]
- ARPC5 (138293048): actin related protein 2/3 complex, subunit 5 [K05754]
- ARPC5L (138301352): actin related protein 2/3 complex, subunit 5 [K05754]
- ARPC3 (138266270): actin related protein 2/3 complex, subunit 3 [K05756]
- 138245867: actin related protein 2/3 complex, subunit 1A/1B [K05757]
- ARPC1A (138261253): actin related protein 2/3 complex, subunit 1A/1B [K05757]
- ARPC1B (138261254): actin related protein 2/3 complex, subunit 1A/1B [K05757]
- ARPC2 (138286633): actin related protein 2/3 complex, subunit 2 [K05758]
- PXN (138266344): (RefSeq) paxillin isoform X1 [K05760]
- RDX (138248599): radixin [K05762]
- MSN (138261464): moesin [K05763]
- LYN (138282515): tyrosine-protein kinase Lyn [K05854; EC 2.7.10.2]
- LCK (138284504): (RefSeq) tyrosine-protein kinase Lck isoform X1 [K05856; EC 2.7.10.2]
- PLCG2 (138267586): phosphatidylinositol phospholipase C, gamma-2 [K05859; EC 3.1.4.11]
- PRKCI (138265459): atypical protein kinase C iota type [K06069; EC 2.7.11.13]
- NECTIN1 (138285201): poliovirus receptor-related protein 1 [K06081]
- LMO7 (138250408): F-box protein 20 [K06084]
- SSX2IP (138293198): (RefSeq) afadin- and alpha-actinin-binding protein isoform X1 [K06085]
- SORBS1 (138300738): sorbin and SH3 domain containing protein 1 [K06086]
- F11R (138267172): junctional adhesion molecule 1 [K06089]
- PARD6A (138268143): (RefSeq) partitioning defective 6 homolog alpha [K06093]
- PARD6B (138304007): (RefSeq) partitioning defective 6 homolog beta [K06093]
- MPDZ (138300071): multiple PDZ domain protein [K06095]
- 138287834: tight junction protein 2 [K06098]
- CASK (138249947): calcium/calmodulin-dependent serine protein kinase [K06103; EC 2.7.11.1]
- SPTAN1 (138299054): spectrin alpha, non-erythrocytic (fodrin) [K06114]
- SPTBN4 (138259458): spectrin beta, non-erythrocytic 1/4/5 [K06115]
- SPTBN5 (138260355): spectrin beta, non-erythrocytic 1/4/5 [K06115]
- SPTBN1 (138295723): spectrin beta, non-erythrocytic 1/4/5 [K06115]
- PDPK1 (138261173): 3-phosphoinositide dependent protein kinase-1 [K06276; EC 2.7.11.1]
- CD2 (138248846): T-cell surface glycoprotein CD2 [K06449]
- 138304332: integrin alpha M [K06461]
- ITGB2 (138285578): integrin beta 2 [K06464]
- CD28 (138283474): CD28 antigen [K06470]
- ITGA4 (138285486): integrin alpha 4 [K06483]
- ITGA5 (138292431): integrin alpha 5 [K06484]
- NCAM2 (138249893): neural cell adhesion molecule [K06491]
- NCAM1 (138284979): neural cell adhesion molecule [K06491]
- ITGB3 (138299595): integrin beta 3 [K06493]
- 138268342: CD84 antigen [K06511]
- 138246689: poliovirus receptor-related protein 2 [K06531]
- L1CAM (138260917): L1 cell adhesion molecule [K06550]
- 138246185: CD209 antigen-like protein D isoform X1 [K06563]
- 138247388: CD209 antigen-like protein C [K06563]
- NECTIN3 (138284493): poliovirus receptor-related protein 3 [K06592]
- NECTIN4 (138268539): poliovirus receptor-related 4 [K06593]
- ABL1 (138299081): abelson tyrosine-protein kinase 1 [K06619; EC 2.7.10.2]
- NRP1 (138261820): neuropilin 1 [K06724]
- JAM2 (138249890): junctional adhesion molecule 2 [K06735]
- CDH2 (138282461): (RefSeq) cadherin-2 [K06736]
- ROBO1 (138249907): roundabout, axon guidance receptor 1 [K06753]
- ROBO2 (138249906): roundabout, axon guidance receptor 2 [K06754]
- ROBO3 (138283565): roundabout, axon guidance receptor 3 [K06755]
- 138287896: neuronal cell adhesion molecule [K06756]
- NFASC (138299862): neurofascin [K06757]
- CNTN1 (138287894): contactin 1 [K06759]
- DCC (138279448): deleted in colorectal carcinoma [K06765]
- MPZ (138268292): myelin protein zero [K06770]
- 138246415: myelin associated glycoprotein [K06771]
- PTPRD (138288865): receptor-type tyrosine-protein phosphatase delta [K06777; EC 3.1.3.48]
- PTPRS (138267121): receptor-type tyrosine-protein phosphatase S [K06778; EC 3.1.3.48]
- CADM3 (138268228): cell adhesion molecule 3 [K06780]
- CADM1 (138285246): cell adhesion molecule 1 [K06781]
- CADM2 (138249909): cell adhesion molecule 2 [K06782]
- CADM4 (138246629): cell adhesion molecule 4 [K06783]
- 138253154: cell adhesion molecule 4 [K06783]
- JAM3 (138285026): junctional adhesion molecule 3 [K06785]
- IGSF5 (138248731): junctional adhesion molecule 4 [K06786]
- CXADR (138249897): coxsackievirus and adenovirus receptor [K06788]
- VSIG8 (138268279): coxsackievirus and adenovirus receptor [K06788]
- CLMP (138285013): adipocyte-specific adhesion molecule [K06789]
- PLXNA1 (138258932): plexin A [K06820]
- PLXNA3 (138260952): plexin A [K06820]
- PLXNA4 (138288087): plexin A [K06820]
- PLXNA2 (138299913): plexin A [K06820]
- SLIT1 (138300341): slit 1 [K06838]
- SLIT2 (138248471): slit 2 [K06839]
- NTN1 (138246087): netrin 1 [K06843]
- NTN5 (138246229): netrin 1 [K06843]
- NTN3 (138261508): netrin 1 [K06843]
- FOXO1 (138250522): forkhead box protein O1 [K07201]
- PTPN11 (138266245): tyrosine-protein phosphatase non-receptor type 11 [K07293; EC 3.1.3.48]
- 138301063: tyrosine-protein phosphatase non-receptor type 11 [K07293; EC 3.1.3.48]
- LCP2 (138246963): lymphocyte cytosolic protein 2 [K07361]
- 138246964: lymphocyte cytosolic protein 2 [K07361]
- NCK1 (138265645): NCK adaptor protein 1 [K07365]
- TUBA3E (138260970): (RefSeq) tubulin alpha-3E chain [K07374]
- 138286686: tubulin alpha-1D chain-like [K07374]
- 138286687: tubulin alpha-1A chain-like [K07374]
- 138286688: tubulin alpha-1D chain-like isoform X1 [K07374]
- 138286689: tubulin alpha-1D chain-like [K07374]
- 138286690: tubulin alpha-1D chain-like [K07374]
- 138286691: tubulin alpha-1A chain-like [K07374]
- 138286692: tubulin alpha chain [K07374]
- TUBA8 (138287541): (RefSeq) tubulin alpha-8 chain isoform X1 [K07374]
- 138288076: tubulin alpha-1A chain-like [K07374]
- 138288077: tubulin alpha-1D chain-like [K07374]
- 138288078: tubulin alpha-1 chain-like [K07374]
- 138288079: tubulin alpha chain-like [K07374]
- 138292138: tubulin alpha-1B chain [K07374]
- 138292139: tubulin alpha-1A chain [K07374]
- 138292140: tubulin alpha-1C chain [K07374]
- 138300110: tubulin alpha-1C chain-like [K07374]
- TUBB3 (138267548): (RefSeq) tubulin beta-3 chain [K07375]
- 138268249: tubulin beta-2 chain [K07375]
- TUBB6 (138282343): (RefSeq) tubulin beta-6 chain [K07375]
- TUBB4A (138292069): (RefSeq) tubulin beta-4A chain [K07375]
- 138301131: tubulin beta-4B chain [K07375]
- TUBB (138301396): (RefSeq) tubulin beta chain [K07375]
- TUBB1 (138303897): (RefSeq) tubulin beta-1 chain [K07375]
- NLGN4X (138250138): neuroligin [K07378]
- NLGN3 (138260893): neuroligin [K07378]
- NLGN1 (138265388): neuroligin [K07378]
- NLGN2 (138266870): neuroligin [K07378]
- CNTNAP1 (138301506): (RefSeq) contactin-associated protein 1 [K07379]
- CNTNAP2 (138261930): (RefSeq) contactin-associated protein-like 2 isoform X1 [K07380]
- UNC5D (138265778): netrin receptor unc-5 [K07521]
- UNC5C (138299688): netrin receptor unc-5 [K07521]
- UNC5B (138300796): netrin receptor unc-5 [K07521]
- UNC5A (138304460): netrin receptor unc-5 [K07521]
- LRRC4C (138283754): netrin-G1 ligand [K07523]
- RAP1B (138288042): (RefSeq) ras-related protein Rap-1b [K07836]
- 138259278: ADP-ribosylation factor 6-like [K07941]
- ARF6 (138260312): (RefSeq) ADP-ribosylation factor 6 [K07941]
- SH2D1A (138258522): SH2 domain-containing protein 1A [K07990]
- EZR (138295942): ezrin [K08007]
- RAPGEF2 (138303903): Rap guanine nucleotide exchange factor 2 [K08018]
- RAPGEF6 (138246955): Rap guanine nucleotide exchange factor 6 [K08020]
- PTPRZ1 (138288355): receptor-type tyrosine-protein phosphatase zeta [K08114; EC 3.1.3.48]
- TRIO (138281845): triple functional domain protein [K08810; EC 2.7.11.1]
- ANK2 (138301314): ankyrin-2 [K09255]
- ANK3 (138300973): ankyrin-3 [K09259]
- MYH10 (138246081): myosin-10 [K10352]
- DYNLL2 (138286397): dynein light chain LC8-type [K10418]
- MYL6 (138292156): myosin light chain 6 [K12751]
- MYL9 (138304035): myosin regulatory light chain 9 [K12755]
- MYL12B (138282412): myosin regulatory light chain 12 [K12757]
- CD2AP (138296690): CD2-associated protein [K13738]
- DOK1 (138248721): (RefSeq) docking protein 1 [K14752]
- RIMS1 (138296514): regulating synaptic membrane exocytosis protein 1 [K15291]
- ERC1 (138287563): ELKS/RAB6-interacting/CAST family member 1 [K16072]
- TIGIT (138249265): T-cell immunoreceptor with Ig and ITIM domains [K16350]
- 138247376: leucine-rich repeat and fibronectin type III domain-containing protein 1-like protein [K16358]
- LRFN5 (138260292): (RefSeq) leucine-rich repeat and fibronectin type-III domain-containing protein 5 isoform X1 [K16358]
- LRRC4B (138246408): netrin-G3 ligand [K16360]
- GLDN (138284073): gliomedin [K16364]
- IQGAP1 (138284136): Ras GTPase-activating-like protein IQGAP1 [K16848]
- 138259955: actin-related protein 2 [K17260]
- ACTR2 (138295759): actin-related protein 2 [K17260]
- PRKCQ (138288066): novel protein kinase C theta type [K18052; EC 2.7.11.13]
- NPHS2 (138293091): podocin [K18268]
- ACTR3B (138261776): actin-related protein 3 [K18584]
- ACTR3 (138285126): actin-related protein 3 [K18584]
- PMP22 (138246101): peripheral myelin protein 22 [K19289]
- PRKCB (138261074): classical protein kinase C beta type [K19662; EC 2.7.11.13]
- PRKCG (138246251): classical protein kinase C gamma type [K19663; EC 2.7.11.13]
- MTSS2 (138268102): metastasis suppressor protein 1 [K20128]
- MTSS1 (138282814): metastasis suppressor protein 1 [K20128]
- 138304101: metastasis suppressor protein 1 [K20128]
- DOK2 (138265875): (RefSeq) docking protein 2 [K20234]
- GRIP2 (138258950): glutamate receptor-interacting protein [K20251]
- GRIP1 (138288034): glutamate receptor-interacting protein [K20251]
- CASKIN2 (138246009): CASK-interacting protein [K21952]
- CASKIN1 (138261093): CASK-interacting protein [K21952]
- WASL (138288343): neural Wiskott-Aldrich syndrome protein [K23612]
- SPTBN2 (138259873): spectrin beta, non-erythrocytic 2 [K23932]
- EPB41L3 (138282369): (RefSeq) band 4.1-like protein 3 isoform X1 [K23961]
- EPB41L2 (138296070): (RefSeq) band 4.1-like protein 2 isoform X1 [K23961]
- EPB41L1 (138304029): (RefSeq) band 4.1-like protein 1 isoform X1 [K23961]
- NPHS1 (138246481): (RefSeq) nephrin [K24496]
- 138282624: myelin P2 protein [K24977]
- SLITRK1 (138250384): SLIT and NTRK-like protein 1 [K25832]
- SLITRK2 (138262961): SLIT and NTRK-like protein 2 [K25833]
- SLITRK3 (138265480): SLIT and NTRK-like protein 3 [K25834]
- SLITRK5 (138250381): SLIT and NTRK-like protein 5 [K25836]
- SLITRK6 (138250382): SLIT and NTRK-like protein 6 [K25837]
- PPFIA3 (138246353): liprin-alpha [K26226]
- PPFIA1 (138283792): liprin-alpha [K26226]
- PPFIA2 (138287850): liprin-alpha [K26226]
- PPFIA4 (138300102): liprin-alpha [K26226]
- PALS2 (138261867): (RefSeq) protein PALS2 isoform X1 [K28619]

The pathway described above: IgSF CAM signaling - Pleurodeles waltl (Iberian ribbed newt)
KEGG pathway pwl04517
